Glutathione metabolism in Tenacibaculum gallaicum

Class: Sulfur metabolism. Proteins placed by automatic annotation (unreviewed entries).

Member: glutathione gamma-glutamate hydrolase (EC 3.4.19.13); gamma-glutamyltransferase (EC 2.3.2.2). Genes: C7448_104252 (A0A3E0HWI9)
  glutathione + H2O = L-cysteinylglycine + L-glutamate [RHEA:28807]
  an S-substituted glutathione + H2O = an S-substituted L-cysteinylglycine + L-glutamate [RHEA:59468]
  an N-terminal (5-L-glutamyl)-[peptide] + an alpha-amino acid = 5-L-glutamyl amino acid + an N-terminal L-alpha-aminoacyl-[peptide] [RHEA:23904]
